Lipoprotein biosynthesis (signal peptide cleavage) in Amazonocrinis nigriterrae CENA67

Class: Protein modification. Proteins placed by automatic annotation (unreviewed entries).

Other members. Genes: lspA (I8748_10050, A0A8J7HU59)
